Exchange and demand reactions in Altererythrobacter troitsensis JCM 17037
Subsystem of EMBL GEMs Altererythrobacter troitsensis JCM 17037, a genome-scale metabolic model of Altererythrobacter troitsensis JCM 17037. It holds 143 reactions.

Boundary reactions, extracellular space, both ways: (R)-Propane-1,2-diol; (S)-Propane-1,2-diol; D-Glucose; H2O; 2-Dehydro-D-gluconate; H+; 2-Phosphoglycolate; L-Leucine; 3-Methylbutanoic acid; Chloride; Dextrin; 4-Aminobutanoate; Acetaldehyde; Acetate; Choline; Phosphate; Adenosine; Inosine; Ammonium; 2-Oxoglutarate; L-Malate; D-Alanyl-D-alanine; L-Asparagine; L-Cysteine; D-Alanine; L-Glutamine; L-Arginine; AMP; Cys-Gly; Maltotriose; N-Acetyl-D-glucosamine(anhydrous)N-Acetylmuramic acid; Fe3+; L-Lysine; Ornithine; L-Aspartate; Arsenite; Arsenate; Potassium; L-Proline; Beta-Alanine; Methanol; Butanesulfonate; Butyrate (n-C4:0); Benzoate; Calcium; Citrate; Magnesium; Mn2+; Co2+; Zinc; Succinate; Formate; Oxalate; CMP; CO2; Coenzyme A; Cu2+; Cu+; O2; L-Cystathionine; L-Glutamate; Cytidine; Diacetyl; Deoxyadenosine; DAMP; Decanoate (n-C10:0); DCMP; Deoxycytidine; DGMP; Deoxyguanosine; D-Lactate; Dimethyl sulfide; Dimethyl sulfoxide; DTMP; Deoxyuridine; D-Galacturonate; Ethanolamine; Ethanesulfonate; Ethanol; H2; Fe2+; Enterochelin; Fe-enterobactin; Formamide; D-Fructose; Fumarate; D-Galactose; Reduced glutathione; D-Gluconate; D-Glucuronate; D-Glyceraldehyde; Glycine betaine; Glycerol; GMP; Guanosine; Oxidized glutathione; Hydrogen peroxide; Guanine; Hydrogen sulfide; Hexanesulfonate; Taurine; Isobutyrate; L-Isoleucine; IMP; Isethionic acid; Lactose; L-alanine-D-glutamate; L-alanine-L-glutamate; Laminaribiose; Laminarin (n=30 repeat units, beta -1,3 glc); D-Malate; D-Mannose 1-phosphate; Melibiose; Nitrite; UMP; Nitrate; Uridine; Oxaloacetate; Undecaprenyl diphosphate galactose-rhamnose-mannose-abequose-acetyl; Octanoate (n-C8:0); Orotate; (R)-Pantothenate; Propionate (n-C3:0); L-Prolinylglycine; Putrescine; Pyruvate; Sulfate; Spermidine; Urea; D-Sorbitol; Sulfur; Sucrose; Sulfoacetate; Thymidine; Toluene; Thiosulfate; Xanthosine 5'-phosphate; Xanthosine.

Boundary reactions, cytosol, leaves the system: P-Cresol; 5'-deoxyribose; Heme O; Lipoate (protein bound); Siroheme.